Organism: Vibrio ouci. Proteins placed by automatic annotation (unreviewed entries).

Sub-pathway: thiamine diphosphate from thiamine phosphate
Step 1 of 1: thiamine-phosphate kinase (EC 2.7.4.16). Genes: thiL (ELS82_15595, A0A4Y8WD05)
  thiamine phosphate + ATP = thiamine diphosphate + ADP [RHEA:15913]

Not placed at a step:
Member: tRNA uracil 4-sulfurtransferase (EC 2.8.1.4). Genes: thiI (ELS82_09240, A0A4Y8WGX5)
  [ThiI sulfur-carrier protein]-S-sulfanyl-L-cysteine + a uridine in tRNA + 2 reduced [2Fe-2S]-[ferredoxin] + ATP + H(+) = [ThiI sulfur-carrier protein]-L-cysteine + a 4-thiouridine in tRNA + 2 oxidized [2Fe-2S]-[ferredoxin] + AMP + diphosphate [RHEA:24176]
  [ThiS sulfur-carrier protein]-C-terminal Gly-Gly-AMP + S-sulfanyl-L-cysteinyl-[cysteine desulfurase] + AH2 = [ThiS sulfur-carrier protein]-C-terminal-Gly-aminoethanethioate + L-cysteinyl-[cysteine desulfurase] + A + AMP + 2 H(+) [RHEA:43340]
Member: phosphomethylpyrimidine synthase (EC 4.1.99.17). Genes: thiC (ELS82_12300, A0A4Y8WF27)
  5-amino-1-(5-phospho-beta-D-ribosyl)imidazole + S-adenosyl-L-methionine = 4-amino-2-methyl-5-(phosphooxymethyl)pyrimidine + CO + 5'-deoxyadenosine + formate + L-methionine + 3 H(+) [RHEA:24840]
Member: thiazole synthase (EC 2.8.1.10). Genes: thiG (ELS82_12320, A0A4Y8WF97)
  [ThiS sulfur-carrier protein]-C-terminal-Gly-aminoethanethioate + 2-iminoacetate + 1-deoxy-D-xylulose 5-phosphate = [ThiS sulfur-carrier protein]-C-terminal Gly-Gly + 2-[(2R,5Z)-2-carboxy-4-methylthiazol-5(2H)-ylidene]ethyl phosphate + 2 H2O + H(+) [RHEA:26297]
Member: aminopyrimidine aminohydrolase (EC 3.5.99.2). Genes: tenA (ELS82_07745, A0A4Y8WHB8)
  4-amino-5-aminomethyl-2-methylpyrimidine + H2O = 4-amino-5-hydroxymethyl-2-methylpyrimidine + NH4(+) [RHEA:31799]
  thiamine + H2O = 5-(2-hydroxyethyl)-4-methylthiazole + 4-amino-5-hydroxymethyl-2-methylpyrimidine + H(+) [RHEA:17509]
Other members. Genes: thiD (ELS82_07725, A0A4Y8WHJ5)

Pathway: thiamine diphosphate biosynthesis (cofactor biosynthesis) in Vibrio ouci.
